Organism: Secale cereale
Source: MapMan bin assignment (PLAZA 5.0)

Genes assigned to this bin (24):
GWHGASIY022424, GWHGASIY007707, GWHGASIY014522, GWHGASIY007043, GWHGASIY017836, GWHGASIY018899, GWHGASIY037232, GWHGASIY024658, GWHGASIY023694, GWHGASIY000955, GWHGASIY007231, GWHGASIY020955, GWHGASIY037229, GWHGASIY028740, GWHGASIY037231, GWHGASIY037514, GWHGASIY007708, GWHGASIY024672, GWHGASIY007706, GWHGASIY024659, GWHGASIY035503, GWHGASIY001420, GWHGASIY003943, GWHGASIY037496

MapMan bin: RNA biosynthesis > transcriptional regulation > B3  transcription factor superfamily > transcription factor (REM)
Identifier: 15.5.5.2
Parent bin: RNA biosynthesis > transcriptional regulation > B3  transcription factor superfamily
